Peptidoglycan biosynthesis - Anaerolineaceae bacterium oral taxon 439
KEGG pathway abao00550
Organism: Anaerolineaceae bacterium oral taxon 439 (Prokaryotes > Bacteria > Chloroflexota > unclassified Anaerolineaceae)
The steps and any description are KEGG's general ones. This genome's genes are matched to them by orthology.
Class: Metabolism > Glycan biosynthesis and metabolism

Reactions:
UDP-N-acetyl-alpha-D-glucosamine => UDP-N-acetyl-3-(1-carboxyvinyl)-D-glucosamine. Phosphoenolpyruvate + UDP-N-acetyl-alpha-D-glucosamine <=> UDP-N-acetyl-3-(1-carboxyvinyl)-D-glucosamine + Orthophosphate (R00660, EC 2.5.1.7). Catalysed by UDP-N-acetylglucosamine 1-carboxyvinyltransferase: BEQ56_00445.
UDP-N-acetylmuramate => UDP-N-acetylmuramoyl-L-alanine. ATP + UDP-N-acetylmuramate + L-Alanine <=> ADP + Orthophosphate + UDP-N-acetylmuramoyl-L-alanine (R03193, EC 6.3.2.8). Catalysed by UDP-N-acetylmuramate--alanine ligase: BEQ56_10870.
UDP-N-acetylmuramoyl-L-alanine => UDP-N-acetylmuramoyl-L-alanyl-D-glutamate. ATP + UDP-N-acetylmuramoyl-L-alanine + D-Glutamate <=> ADP + Orthophosphate + UDP-N-acetylmuramoyl-L-alanyl-D-glutamate (R02783, EC 6.3.2.9). Catalysed by UDP-N-acetylmuramoylalanine--D-glutamate ligase: BEQ56_10860.
UDP-N-acetylmuramoyl-L-alanyl-gamma-D-glutamyl-L-lysine + D-Alanyl-D-alanine => UDPMurNAc(oyl-L-Ala-D-gamma-Glu-L-Lys-D-Ala-D-Ala). ATP + UDP-N-acetylmuramoyl-L-alanyl-gamma-D-glutamyl-L-lysine + D-Alanyl-D-alanine <=> ADP + Orthophosphate + UDPMurNAc(oyl-L-Ala-D-gamma-Glu-L-Lys-D-Ala-D-Ala) (R04573, EC 6.3.2.10). Catalysed by UDP-N-acetylmuramoyl-tripeptide--D-alanyl-D-alanine ligase: BEQ56_10850.
UDPMurNAc(oyl-L-Ala-D-gamma-Glu-L-Lys-D-Ala-D-Ala) + di-trans,poly-cis-Undecaprenyl phosphate => MurAc(oyl-L-Ala-D-gamma-Glu-L-Lys-D-Ala-D-Ala)-diphospho-undecaprenol. UDPMurNAc(oyl-L-Ala-D-gamma-Glu-L-Lys-D-Ala-D-Ala) + di-trans,poly-cis-Undecaprenyl phosphate <=> UMP + MurAc(oyl-L-Ala-D-gamma-Glu-L-Lys-D-Ala-D-Ala)-diphospho-undecaprenol (R05629, EC 2.7.8.13). Catalysed by phospho-N-acetylmuramoyl-pentapeptide-transferase: BEQ56_10855.
UDP-N-acetylmuramoyl-L-alanyl-D-glutamate => UDP-N-acetylmuramoyl-L-alanyl-gamma-D-glutamyl-meso-2,6-diaminopimelate. ATP + UDP-N-acetylmuramoyl-L-alanyl-D-glutamate + meso-2,6-Diaminoheptanedioate <=> ADP + Orthophosphate + UDP-N-acetylmuramoyl-L-alanyl-gamma-D-glutamyl-meso-2,6-diaminopimelate (R02788, EC 6.3.2.13). Catalysed by UDP-N-acetylmuramoyl-L-alanyl-D-glutamate--2,6-diaminopimelate ligase: BEQ56_04520.
UDP-N-acetylmuramoyl-L-alanyl-gamma-D-glutamyl-meso-2,6-diaminopimelate + D-Alanyl-D-alanine => UDP-N-acetylmuramoyl-L-alanyl-D-glutamyl-6-carboxy-L-lysyl-D-alanyl-D-alanine. ATP + UDP-N-acetylmuramoyl-L-alanyl-gamma-D-glutamyl-meso-2,6-diaminopimelate + D-Alanyl-D-alanine <=> ADP + Orthophosphate + UDP-N-acetylmuramoyl-L-alanyl-D-glutamyl-6-carboxy-L-lysyl-D-alanyl-D-alanine (R04617, EC 6.3.2.10). Catalysed by UDP-N-acetylmuramoyl-tripeptide--D-alanyl-D-alanine ligase: BEQ56_10850.
UDP-N-acetylmuramoyl-L-alanyl-D-glutamyl-6-carboxy-L-lysyl-D-alanyl-D-alanine + di-trans,poly-cis-Undecaprenyl phosphate => Undecaprenyl-diphospho-N-acetylmuramoyl-L-alanyl-D-glutamyl-meso-2,6-diaminopimeloyl-D-alanyl-D-alanine. UDP-N-acetylmuramoyl-L-alanyl-D-glutamyl-6-carboxy-L-lysyl-D-alanyl-D-alanine + di-trans,poly-cis-Undecaprenyl phosphate <=> UMP + Undecaprenyl-diphospho-N-acetylmuramoyl-L-alanyl-D-glutamyl-meso-2,6-diaminopimeloyl-D-alanyl-D-alanine (R05630, EC 2.7.8.13). Catalysed by phospho-N-acetylmuramoyl-pentapeptide-transferase: BEQ56_10855.
D-Alanine <=> D-Alanyl-D-alanine. ATP + 2 D-Alanine <=> ADP + Orthophosphate + D-Alanyl-D-alanine (R01150, EC 6.3.2.4). Catalysed by D-alanine-D-alanine ligase: BEQ56_06185.
trans,trans-Farnesyl diphosphate => di-trans,poly-cis-Undecaprenyl diphosphate. trans,trans-Farnesyl diphosphate + 8 Isopentenyl diphosphate <=> di-trans,poly-cis-Undecaprenyl diphosphate + 8 Diphosphate (R06447, EC 2.5.1.31). Catalysed by undecaprenyl diphosphate synthase: BEQ56_02775.
di-trans,poly-cis-Undecaprenyl diphosphate => di-trans,poly-cis-Undecaprenyl phosphate. di-trans,poly-cis-Undecaprenyl diphosphate + H2O <=> di-trans,poly-cis-Undecaprenyl phosphate + Orthophosphate (R05627, EC 3.6.1.27). Catalysed by undecaprenyl-diphosphatase: BEQ56_05975.

Other genes on the map:
BEQ56_10085: penicillin-binding protein 2 [K05515; EC 3.4.16.4]
